Organism: Amborella trichopoda
Source: MapMan bin assignment (PLAZA 5.0)

Tyrosyl sulfotransferase (1):
ATR0048G028

MapMan bin: Protein modification > tyrosine sulfation
Identifier: 18.6
Parent bin: Protein modification
Child terms with annotated genes: Protein modification > tyrosine sulfation > tyrosyl protein sulfotransferase (1)
